Glycogen biosynthesis in Ancylobacter pratisalsi

Class: Glycan biosynthesis. Proteins placed by automatic annotation (unreviewed entries).

Member: glucose-1-phosphate adenylyltransferase (EC 2.7.7.27). Genes: glgC (G3A50_04280, A0A6P1YI57)
  alpha-D-glucose 1-phosphate + ATP + H(+) = ADP-alpha-D-glucose + diphosphate [RHEA:12120]
Member: starch synthase (EC 2.4.1.21). Genes: glgA (G3A50_04275, A0A6P1YI58)
  [(1->4)-alpha-D-glucosyl](n) + ADP-alpha-D-glucose = [(1->4)-alpha-D-glucosyl](n+1) + ADP + H(+) [RHEA:18189]
Other members. Genes: glgB (G3A50_04285, A0A6P1YIB1)
